Glutathione metabolism in Nocardiopsis mwathae

Class: Sulfur metabolism. Proteins placed by automatic annotation (unreviewed entries).

Member: gamma-glutamyltransferase (EC 2.3.2.2); glutathione gamma-glutamate hydrolase (EC 3.4.19.13). Genes: HNR23_004715 (A0A7W9YM19)
  an N-terminal (5-L-glutamyl)-[peptide] + an alpha-amino acid = 5-L-glutamyl amino acid + an N-terminal L-alpha-aminoacyl-[peptide] [RHEA:23904]
  an S-substituted glutathione + H2O = an S-substituted L-cysteinylglycine + L-glutamate [RHEA:59468]
  glutathione + H2O = L-cysteinylglycine + L-glutamate [RHEA:28807]
